Biotin metabolism in Akkermansia sp. KLE1605 (metagenomic species pangenome msp_0201)
Subsystem of Gut microbiome atlas model msp_0201, a genome-scale metabolic model of Akkermansia sp. KLE1605 (metagenomic species pangenome msp_0201). It holds 5 reactions.
The model file names no subsystems; reactions are grouped by the subsystem or pathway that their identifiers have in BiGG, VMH, KEGG or MetaCyc, so a group may be only a fragment of its pathway.

1. Biotin:CoA ligase (AMP-forming) (rxn00792), EC 6.2.1.11, 6.3.4.9, 6.3.4.10, 6.3.4.11, 6.3.4.15
   PPi + Biotinyl-5-AMP -> ATP + H+ + BIOT  (cytosol)

2. 7,8-Diaminononanoate:carbon-dioxide cyclo-ligase (rxn02277), EC 6.3.3.3
   ATP + CO2 + 7-8-Diaminononanoate -> ADP + Phosphate + 3 H+ + Dethiobiotin  (cytosol)

3. 6-Carboxyhexanoyl-CoA:L-alanine C-carboxyhexanoyltransferase (rxn02297), EC 2.3.1.47
   L-Alanine + H+ + Pimeloyl-CoA -> CoA + CO2 + 8-Amino-7-oxononanoate  (cytosol)

4. S-Adenosyl-L-methionine:8-amino-7-oxononanoate aminotransferase (rxn02312), EC 2.6.1.62
   7-8-Diaminononanoate + S-Adenosyl-4-methylthio-2-oxobutanoate -> S-Adenosyl-L-methionine + 8-Amino-7-oxononanoate  (cytosol)

5. Biotinyl-5'-AMP:apo-[carboxylase] ligase (AMP-forming) (rxn06864), EC 6.3.4.9, 6.3.4.10, 6.3.4.11, 6.3.4.15
   Biotinyl-5-AMP + Apo-[carboxylase] -> AMP + Holo-[carboxylase]  (cytosol)